# Ndufv2
Organism: Mus musculus (translated from human by orthology)
Identifier: Q9D6J6
Protein name: NADH dehydrogenase [ubiquinone] flavoprotein 2, mitochondrial

Regulation collected from pathway and interaction resources:
Src (Proto-oncogene tyrosine-protein kinase Src) activates Ndufv2 [PhosphoSite, REACH, SIGNOR, Sparser, iPTMnet; PMID 22823520]
Ar (Androgen receptor) regulates transcription of Ndufv2 [HTRIdb; PMID 20610535]
Foxp3 (Forkhead box protein P3) regulates transcription of Ndufv2 [HTRIdb; PMID 20554955]
Sp1 induces transcription of Ndufv2 [ExTRI, GEREDB, SIGNOR, TRRUST, DoRothEA confidence D; PMID 17786189]
Binding partners, no direction known: Ccnc [HINT, HuRI, IntAct; PMID 33961781, 32296183, 32814053]; Crmp1 [HPRD, SPIKE; PMID 16169070]; Kat5 [HPRD, SPIKE; PMID 16169070]